# DNA damage response > nucleotide excision repair (NER)

Organism: Physcomitrium patens
Source: MapMan bin assignment (PLAZA 5.0)

DNA damage response > nucleotide excision repair (NER) > global genome nucleotide excision repair (GG-NER) (7):
- LOC112275171 (DNA repair protein RAD4)
- LOC112280212 (caltractin)
- LOC112281794 (caltractin)
- LOC112285391 (protein DAMAGED DNA-BINDING 2)
- LOC112286784 (DNA damage-binding protein 1)
- LOC112289366 (uncharacterized LOC112289366)
- LOC112292408 (DNA damage-binding protein 1a)

DNA damage response > nucleotide excision repair (NER) > transcription-coupled nucleotide excision repair (TC-NER) (6):
LOC112292331, LOC112275101, LOC112284607, LOC112292428, LOC112280405, LOC112288942

DNA damage response > nucleotide excision repair (NER) > multi-functional TFIIh complex (13):
- LOC112279971 (general transcription and DNA repair factor IIH subunit TFB2)
- LOC112283862 (general transcription and DNA repair factor IIH helicase/translocase subunit XPB1)
- LOC112292450 (general transcription and DNA repair factor IIH subunit TFB5)
- LOC112276815 (general transcription factor IIH subunit 2)
- LOC112290977 (cyclin-dependent kinase D-1)
- LOC112290062 (cyclin-dependent kinase D-2)
- LOC112288023 (general transcription and DNA repair factor IIH helicase subunit XPD)
- LOC112294932 (cyclin-dependent kinase D-2)
- Pp3c27_2950
- LOC112273411 (general transcription and DNA repair factor IIH subunit TFB4)
- LOC112282446 (cyclin-H1-1)
- LOC112277742 (general transcription and DNA repair factor IIH subunit TFB1-1)
- LOC112285242 (uncharacterized LOC112285242)

DNA damage response > nucleotide excision repair (NER) > XPF-ERCC1 DNA repair endonuclease complex (3):
- LOC112283880 (DNA excision repair protein ERCC-1)
- LOC112295634 (DNA repair endonuclease UVH1)
- Pp3c16_18520

DNA damage response > nucleotide excision repair (NER) > DNA repair endonuclease (XPG) (1):
- LOC112288260 (DNA repair protein UVH3)

Identifier: 14.6
Parent bin: DNA damage response
Child terms with annotated genes: DNA damage response > nucleotide excision repair (NER) > global genome nucleotide excision repair (GG-NER) (7); DNA damage response > nucleotide excision repair (NER) > transcription-coupled nucleotide excision repair (TC-NER) (6); DNA damage response > nucleotide excision repair (NER) > multi-functional TFIIh complex (13); DNA damage response > nucleotide excision repair (NER) > XPF-ERCC1 DNA repair endonuclease complex (3); DNA damage response > nucleotide excision repair (NER) > DNA repair endonuclease (XPG) (1)
